One subsystem of EMBL GEMs Rheinheimera texasensis DSM 17496, a genome-scale metabolic model of Rheinheimera texasensis DSM 17496: 7 reactions and 10 genes.
The model file names no subsystems; reactions are grouped by the subsystem or pathway that their identifiers have in BiGG, VMH, KEGG or MetaCyc, so a group may be only a fragment of its pathway.

1. Isocitrate lyase, EC 4.1.3.1
   Isocitrate => Glyoxylate + Succinate  (cytosol)
   Genes: WP_031571439.1

2. Malate synthase, EC 2.3.3.9
   Acetyl-CoA + Glyoxylate + H2O => CoA + H+ + L-Malate  (cytosol)
   Genes: WP_031569503.1 or WP_031571435.1

3. Malic enzyme (NAD), EC 1.1.1.39
   L-Malate + NAD+ => CO2 + NADH + Pyruvate  (cytosol)
   Genes: WP_031564448.1 or WP_031567172.1

4. Inorganic diphosphatase, EC 3.6.1.1
   H2O + Diphosphate => H+ + 2 Phosphate  (cytosol)
   Genes: WP_031567850.1 or WP_031568541.1 or WP_031568698.1

5. Inorganic triphosphatase, EC 3.6.1.25
   H2O + Inorganic triphosphate => H+ + Phosphate + Diphosphate  (cytosol)
   Genes: WP_031567850.1 or WP_031568698.1

6. Phosphoenolpyruvate carboxylase, EC 4.1.1.31
   CO2 + H2O + Phosphoenolpyruvate => H+ + Oxaloacetate + Phosphate  (cytosol)
   Genes: WP_031570525.1

7. Phosphoenolpyruvate carboxykinase, EC 4.1.1.49
   ATP + Oxaloacetate => ADP + CO2 + Phosphoenolpyruvate  (cytosol)
   Genes: WP_031570274.1

Genes: WP_031571439.1, WP_031569503.1, WP_031571435.1, WP_031564448.1, WP_031567172.1, WP_031567850.1, WP_031568541.1, WP_031568698.1, WP_031570525.1, WP_031570274.1

Subsystem: Anaplerotic Reactions